# Propanoate metabolism - Glaesserella sp. 15-184
KEGG pathway gle00640
Organism: Glaesserella sp. 15-184 (Prokaryotes > Bacteria > other Gammaproteobacteria > Glaesserella)
Derived from the reference map by orthology, which does not show that the pathway is active here.
Only part of this genome's gene assignments is listed here.
Class: Metabolism > Carbohydrate metabolism

## Reactions
Propenoyl-CoA <=> 3-Hydroxypropionyl-CoA. 3-Hydroxypropionyl-CoA <=> Propenoyl-CoA + H2O (R03045, EC 4.2.1.17). Catalysed by 3-hydroxyacyl-CoA dehydrogenase / enoyl-CoA hydratase / 3-hydroxybutyryl-CoA epimerase: CJD39_04680.
Propanoyl phosphate <=> Propanoyl-CoA. Propanoyl-CoA + Orthophosphate <=> Propanoyl phosphate + CoA (R00921, EC 2.3.1.8). Catalysed by phosphate acetyltransferase: CJD39_03490.
2-Oxobutanoate <=> Propanoyl-CoA. 2-Oxobutanoate + CoA <=> Propanoyl-CoA + Formate (R06987, EC 2.3.1.54). Catalysed by formate C-acetyltransferase: pflB (CJD39_07180).
Enzyme N6-(dihydrolipoyl)lysine => Enzyme N6-(lipoyl)lysine. Enzyme N6-(dihydrolipoyl)lysine + NAD+ <=> Enzyme N6-(lipoyl)lysine + NADH + H+ (R07618, EC 1.8.1.4). Catalysed by dihydrolipoyl dehydrogenase: lpdA (CJD39_03390).
Propanoate <=> Propanoyl phosphate. ATP + Propanoate <=> ADP + Propanoyl phosphate (R01353, EC 2.7.2.1). Catalysed by acetate kinase: CJD39_03485, CJD39_10290.
Acetyl-CoA => Malonyl-CoA. ATP + Acetyl-CoA + HCO3- <=> ADP + Orthophosphate + Malonyl-CoA (R00742, EC 6.4.1.2). Catalysed by acetyl-CoA carboxylase, biotin carboxylase subunit: accC (CJD39_10440); acetyl-CoA carboxylase carboxyl transferase subunit alpha: CJD39_08610; acetyl-CoA carboxylase carboxyl transferase subunit beta: CJD39_03400; acetyl-CoA carboxylase biotin carboxyl carrier protein: accB (CJD39_10445).
Succinate <=> Succinyl-CoA. ATP + Succinate + CoA <=> ADP + Orthophosphate + Succinyl-CoA (R00405, EC 6.2.1.5). Catalysed by succinyl-CoA synthetase alpha subunit: CJD39_02655; succinyl-CoA synthetase beta subunit: CJD39_02660.
Propane-1,2-diol <=> (S)-Lactaldehyde. Propane-1,2-diol + NAD+ <=> (S)-Lactaldehyde + NADH + H+ (R02257, EC 1.1.1.77). Catalysed by lactaldehyde reductase: CJD39_08805.
